Fatty acids biosynthesis in Pantoea ananatis LMG 20103

Genome GCF_000025405.2 (Gammaproteobacteria); 15 of 15 orthologous groups present.

- AccA, Acetyl-CoA carboxylase alpha subunit (COG0825; EC 6.4.1.2): PANA_RS04155 (WP_013024701.1, 318 aa)
  hydrogencarbonate + acetyl-CoA + ATP = malonyl-CoA + ADP + phosphate + H(+)
- AccB, Biotin carboxyl carrier protein (COG0511): PANA_RS18115 (WP_013027436.1, 154 aa)
- AccC, Biotin carboxylase (COG0439; EC 6.3.4.14): PANA_RS02755 (WP_013024426.1, 419 aa), PANA_RS08065 (WP_013025461.1, 410 aa), PANA_RS16640 (WP_013027150.1, 384 aa), PANA_RS16655 (WP_013027154.1, 367 aa), PANA_RS18120 (WP_013027437.1, 449 aa), PANA_RS19400 (WP_013027658.1, 418 aa)
  N(6)-biotinyl-L-lysyl-[protein] + hydrogencarbonate + ATP = N(6)-carboxybiotinyl-L-lysyl-[protein] + ADP + phosphate + H(+)
- AccD, Acetyl-CoA carboxylase beta subunit (COG0777; EC 6.4.1.2): PANA_RS13520 (WP_013026546.1, 304 aa)
  hydrogencarbonate + acetyl-CoA + ATP = malonyl-CoA + ADP + phosphate + H(+)
- FabD, Malonyl CoA-acyl carrier protein transacylase (COG0331; EC 2.3.1.39): PANA_RS07580 (WP_014593427.1, 310 aa)
  holo-[ACP] + malonyl-CoA = malonyl-[ACP] + CoA
- FabH, 3-oxoacyl-[acyl-carrier-protein] synthase III (COG0332; EC 2.3.1.41;EC 2.3.1.180): PANA_RS07575 (WP_013025364.1, 317 aa)
  a fatty acyl-[ACP] + malonyl-[ACP] + H(+) = a 3-oxoacyl-[ACP] + holo-[ACP] + CO2; malonyl-[ACP] + acetyl-CoA + H(+) = 3-oxobutanoyl-[ACP] + CO2 + CoA
- FabG, 3-oxoacyl-[acyl-carrier-protein] reductase (COG1028; EC 1.1.1.100): PANA_RS02915 (WP_013024458.1, 243 aa), PANA_RS03010 (WP_013024476.1, 253 aa), PANA_RS03065 (WP_013024488.1, 255 aa), PANA_RS04320 (WP_015700911.1, 259 aa), PANA_RS06370 (WP_014606261.1, 257 aa), PANA_RS07585 (WP_014593428.1, 244 aa), PANA_RS08160 (WP_013025481.1, 285 aa), PANA_RS08500 (WP_013025548.1, 264 aa), PANA_RS08525 (WP_013025553.1, 264 aa), PANA_RS08915 (WP_013025626.1, 254 aa), PANA_RS09280 (WP_028715102.1, 240 aa), PANA_RS09970 (WP_014593760.1, 297 aa), PANA_RS10475 (WP_014605736.1, 253 aa), PANA_RS16160 (WP_015699595.1, 247 aa), PANA_RS19045 (WP_015699365.1, 226 aa), PANA_RS19355 (WP_015699331.1, 252 aa), PANA_RS19395 (WP_013027657.1, 244 aa), PANA_RS20175 (WP_014604596.1, 257 aa), PANA_RS20210 (WP_013027810.1, 226 aa), PANA_RS22850 (WP_013025809.1, 509 aa), PANA_RS22865 (WP_013026150.1, 498 aa)
  a (3R)-hydroxyacyl-[ACP] + NADP(+) = a 3-oxoacyl-[ACP] + NADPH + H(+)
- FabA, 3-hydroxymyristoyl/3-hydroxydecanoyl-[acyl carrier protein] dehydratase (COG0764; EC 4.2.1.59): PANA_RS02875 (WP_019105040.1, 117 aa), PANA_RS04130 (WP_006117769.1, 151 aa), PANA_RS07095 (WP_008925876.1, 172 aa)
  a (3R)-hydroxyacyl-[ACP] = a (2E)-enoyl-[ACP] + H2O
- FabI, Enoyl-[acyl-carrier-protein] reductase (COG0623; EC 1.3.1.9): PANA_RS10350 (WP_014605755.1, 262 aa)
  a 2,3-saturated acyl-[ACP] + NAD(+) = a (2E)-enoyl-[ACP] + NADH + H(+)
- FabB, 3-oxoacyl-[acyl-carrier-protein] synthase (COG0304; EC 2.3.1.41): PANA_RS02905 (WP_019105044.1, 389 aa), PANA_RS02920 (WP_013024459.1, 409 aa), PANA_RS07595 (WP_013025368.1, 413 aa), PANA_RS13590 (WP_013026560.1, 406 aa)
  a fatty acyl-[ACP] + malonyl-[ACP] + H(+) = a 3-oxoacyl-[ACP] + holo-[ACP] + CO2
- PaaJ, Acetyl-CoA acetyltransferase (COG0183; EC 2.3.1.9): PANA_RS01035 (WP_013024105.1, 387 aa), PANA_RS13650 (WP_022623446.1, 436 aa), PANA_RS16990 (WP_013027218.1, 400 aa)
  2 acetyl-CoA = acetoacetyl-CoA + CoA
- FadB, 3-hydroxyacyl-CoA dehydrogenase (COG1250; EC 1.1.1.35): PANA_RS01040 (WP_013024106.1, 727 aa), PANA_RS13645 (WP_013026571.1, 706 aa)
  a (3S)-3-hydroxyacyl-CoA + NAD(+) = a 3-oxoacyl-CoA + NADH + H(+)
- CaiD, Enoyl-CoA hydratase/carnithine racemase (COG1024; EC 4.2.1.17;EC 4.2.1.149): PANA_RS01040 (WP_013024106.1, 727 aa), PANA_RS10395 (WP_013025921.1, 288 aa), PANA_RS13645 (WP_013026571.1, 706 aa)
  (1) a 4-saturated-(3S)-3-hydroxyacyl-CoA = a (3E)-enoyl-CoA + H2O. (2) a (3S)-3-hydroxyacyl-CoA = a (2E)-enoyl-CoA + H2O; (R)-carnitinyl-CoA = crotonobetainyl-CoA + H2O
- CaiA, Acyl-CoA dehydrogenase (COG1960; EC 1.3.99.-): PANA_RS04520 (WP_013024768.1, 815 aa), PANA_RS11415 (WP_015700089.1, 400 aa), PANA_RS17895 (WP_013027395.1, 542 aa)
- AcpP, Acyl carrier protein (COG0236): PANA_RS02855 (WP_019105036.1, 85 aa), PANA_RS02860 (WP_013024447.1, 83 aa), PANA_RS07590 (WP_003849865.1, 78 aa)
